Phosphatidylserine biosynthesis in Perca fluviatilis

Class: Phospholipid metabolism. Proteins placed by automatic annotation (unreviewed entries).

Member: L-serine-phosphatidylethanolamine phosphatidyltransferase (EC 2.7.8.29). Genes: PFLUV_G00155920 (A0A6A5DZZ7), PFLUV_G00084060 (A0A6A5F0G9)
  a 1,2-diacyl-sn-glycero-3-phosphoethanolamine + L-serine = a 1,2-diacyl-sn-glycero-3-phospho-L-serine + ethanolamine [RHEA:27606]
Member: L-serine-phosphatidylethanolamine phosphatidyltransferase (EC 2.7.8.29). Genes: PFLUV_G00100690 (A0A6A5F765)
  a 1,2-diacyl-sn-glycero-3-phosphoethanolamine + L-serine = a 1,2-diacyl-sn-glycero-3-phospho-L-serine + ethanolamine [RHEA:27606]
  1-hexadecanoyl-2-(9Z-octadecenoyl)-sn-glycero-3-phosphoethanolamine + L-serine = 1-hexadecanoyl-2-(9Z-octadecenoyl)-sn-glycero-3-phospho-L-serine + ethanolamine [RHEA:41484]
  1-(1Z-octadecenyl)-2-(5Z,8Z,11Z,14Z- eicosatetraenoyl)-sn-glycero-3-phosphoethanolamine + L-serine = 1-(1Z-octadecenyl)-2-(5Z,8Z,11Z,14Z-eicosatetraenoyl)-sn-glycero-3-phospho-L-serine + ethanolamine [RHEA:41604]
  1-octadecanoyl-2-(4Z,7Z,10Z,13Z,16Z,19Z-docosahexaenoyl)-sn-glycero-3-phosphoethanolamine + L-serine = 1-octadecanoyl-2-(4Z,7Z,10Z,13Z,16Z,19Z-docosahexaenoyl)-sn-glycero-3-phosphoserine + ethanolamine [RHEA:41492]
  1-hexadecanoyl-2-(4Z,7Z,10Z,13Z,16Z,19Z-docosahexaenoyl)-sn-glycero-3-phosphoethanolamine + L-serine = 1-hexadecanoyl-2-(4Z,7Z,10Z,13Z,16Z,19Z-docosahexaenoyl)-sn-glycero-3-phosphoserine + ethanolamine [RHEA:41488]
  1-(1Z-octadecenyl)-2-(9Z-octadecenoyl)-sn-glycero-3-phosphoethanolamine + L-serine = 1-(1Z-octadecenyl)-2-(9Z-octadecenoyl)-sn-glycero-3-phospho-L-serine + ethanolamine [RHEA:41600]
  1-octadecanoyl-2-(5Z,8Z,11Z,14Z)-eicosatetraenoyl-sn-glycero-3-phosphoethanolamine + L-serine = 1-octadecanoyl-2-(5Z,8Z,11Z,14Z)-eicosatetraenoyl-sn-glycero-3-phosphoserine + ethanolamine [RHEA:41500]
  1-octadecanoyl-2-(9Z-octadecenoyl)-sn-glycero-3-phosphoethanolamine + L-serine = 1-octadecanoyl-2-(9Z-octadecenoyl)-sn-glycero-3-phospho-L-serine + ethanolamine [RHEA:40795]
  1-(1Z-octadecenyl)-2-(4Z,7Z,10Z,13Z,16Z,19Z-docosahexaenoyl)-sn-glycero-3-phosphoethanolamine + L-serine = 1-(1Z-octadecenyl)-2-(4Z,7Z,10Z,13Z,16Z,19Z-docosahexaenoyl)-sn-glycero-3-phospho-L-serine + ethanolamine [RHEA:41496]
